Organism: Streptomyces morookaense. Proteins placed by automatic annotation (unreviewed entries).

Sub-pathway: L-alanine and anthranilate from L-kynurenine
Step 1 of 1: kynureninase (EC 3.7.1.3). Genes: kynU (HG542_04500, A0A7Y7B0Q8)
  L-kynurenine + H2O = anthranilate + L-alanine + H(+) [RHEA:16813]
  3-hydroxy-L-kynurenine + H2O = 3-hydroxyanthranilate + L-alanine + H(+) [RHEA:25143]

Pathway: L-kynurenine degradation (amino-acid degradation) in Streptomyces morookaense.
